Pathway: Arginine and proline metabolism - Enterobacter cancerogenus
KEGG pathway ecan00330
Organism: Enterobacter cancerogenus (Prokaryotes > Bacteria > Enterobacteria > Enterobacter)
Projected from a reference pathway through KEGG orthologs, so not all of it need apply to this organism.
Class: Metabolism > Amino acid metabolism

GABA biosynthesis, prokaryotes, putrescine => GABA (module M00136, complete in this genome):
(1) Putrescine => gamma-L-Glutamylputrescine. ATP + L-Glutamate + Putrescine <=> ADP + Orthophosphate + gamma-L-Glutamylputrescine (R07414, EC 6.3.1.11). Catalysed by gamma-glutamylputrescine synthase: CWI88_14355.
(2) gamma-L-Glutamylputrescine => gamma-Glutamyl-gamma-aminobutyraldehyde. gamma-L-Glutamylputrescine + H2O + Oxygen <=> gamma-Glutamyl-gamma-aminobutyraldehyde + Ammonia + Hydrogen peroxide (R07415, EC 1.4.3.-). Catalysed by gamma-glutamylputrescine oxidase: CWI88_14375.
(3) gamma-Glutamyl-gamma-aminobutyraldehyde => 4-(L-gamma-Glutamylamino)butanoate. gamma-Glutamyl-gamma-aminobutyraldehyde + NAD+ + H2O <=> 4-(L-gamma-Glutamylamino)butanoate + NADH + H+ (R07417, EC 1.2.1.99). Catalysed by 4-(gamma-glutamylamino)butanal dehydrogenase: CWI88_14310, CWI88_14370. Alternatively: gamma-Glutamyl-gamma-aminobutyraldehyde + NADP+ + H2O <=> 4-(L-gamma-Glutamylamino)butanoate + NADPH + H+ (R07418, EC 1.2.1.99). Catalysed by 4-(gamma-glutamylamino)butanal dehydrogenase: CWI88_14310, CWI88_14370.
(4) 4-(L-gamma-Glutamylamino)butanoate => 4-Aminobutanoate. 4-(L-gamma-Glutamylamino)butanoate + H2O <=> 4-Aminobutanoate + L-Glutamate (R07419, EC 3.5.1.94). Catalysed by gamma-glutamyl-gamma-aminobutyrate hydrolase: CWI88_14360.

Arginine succinyltransferase pathway, arginine => glutamate (module M00879, complete in this genome):
(1) L-Arginine => N2-Succinyl-L-arginine. Succinyl-CoA + L-Arginine <=> CoA + N2-Succinyl-L-arginine (R00832, EC 2.3.1.109). Catalysed by arginine N-succinyltransferase: CWI88_13405.
(2) N2-Succinyl-L-arginine => N2-Succinyl-L-ornithine. N2-Succinyl-L-arginine + 2 H2O <=> N2-Succinyl-L-ornithine + CO2 + 2 Ammonia (R04189, EC 3.5.3.23). Catalysed by succinylarginine dihydrolase: astB (CWI88_13395).
(3) N2-Succinyl-L-ornithine => N-Succinyl-L-glutamate 5-semialdehyde. N2-Succinyl-L-ornithine + 2-Oxoglutarate <=> N-Succinyl-L-glutamate 5-semialdehyde + L-Glutamate (R04217, EC 2.6.1.81). Catalysed by succinylornithine aminotransferase: CWI88_13410.
(4) N-Succinyl-L-glutamate 5-semialdehyde => N-Succinyl-L-glutamate. N-Succinyl-L-glutamate 5-semialdehyde + NAD+ + H2O <=> N-Succinyl-L-glutamate + NADH + H+ (R05049, EC 1.2.1.71). Catalysed by succinylglutamic semialdehyde dehydrogenase: astD (CWI88_13400).
(5) N-Succinyl-L-glutamate => L-Glutamate. N-Succinyl-L-glutamate + H2O <=> L-Glutamate + Succinate (R00411, EC 3.5.1.96). Catalysed by succinylglutamate desuccinylase: astE (CWI88_13390).

Polyamine biosynthesis, arginine => agmatine => putrescine => spermidine (module M00133, complete in this genome):
(1) L-Arginine => Agmatine. L-Arginine <=> Agmatine + CO2 (R00566, EC 4.1.1.19). Catalysed by arginine decarboxylase: CWI88_03810.
(2) Agmatine => Putrescine. Agmatine + H2O <=> Putrescine + Urea (R01157, EC 3.5.3.11). Catalysed by agmatinase: speB (CWI88_03845).
(3) New starting compound: S-Adenosyl-L-methionine => S-Adenosylmethioninamine. S-Adenosyl-L-methionine + H+ <=> S-Adenosylmethioninamine + CO2 (R00178, EC 4.1.1.50). Catalysed by S-adenosylmethionine decarboxylase: CWI88_18350.
(4) S-Adenosylmethioninamine + Putrescine => Spermidine. S-Adenosylmethioninamine + Putrescine <=> 5'-Methylthioadenosine + Spermidine (R01920, EC 2.5.1.16). Catalysed by spermidine synthase: CWI88_18345.

Proline biosynthesis, glutamate => proline (module M00015, complete in this genome):
(1) L-Glutamate => L-Glutamyl 5-phosphate. ATP + L-Glutamate <=> ADP + L-Glutamyl 5-phosphate (R00239, EC 2.7.2.11). Catalysed by glutamate 5-kinase: CWI88_17750.
(2) L-Glutamyl 5-phosphate => L-Glutamate 5-semialdehyde. L-Glutamate 5-semialdehyde + Orthophosphate + NADP+ <=> L-Glutamyl 5-phosphate + NADPH + H+ (R03313, EC 1.2.1.41). Catalysed by glutamate-5-semialdehyde dehydrogenase: proA (CWI88_17745).
(3) L-Glutamate 5-semialdehyde <=> (S)-1-Pyrroline-5-carboxylate. L-Glutamate 5-semialdehyde <=> (S)-1-Pyrroline-5-carboxylate + H2O (R03314). Non-enzymatic.
(4) (S)-1-Pyrroline-5-carboxylate <=> L-Proline. L-Proline + NADP+ <=> (S)-1-Pyrroline-5-carboxylate + NADPH + H+ (R01251, EC 1.5.1.2). Catalysed by pyrroline-5-carboxylate reductase: CWI88_10325, CWI88_17590.

Proline degradation, proline => glutamate (module M00970, complete in this genome):
(1) L-Proline => (S)-1-Pyrroline-5-carboxylate. L-Proline + Quinone <=> (S)-1-Pyrroline-5-carboxylate + Hydroquinone (R01253, EC 1.5.5.2). Catalysed by RHH-type transcriptional regulator, proline utilization regulon repressor / proline dehydrogenase / delta 1-pyrroline-5-carboxylate dehydrogenase: putA (CWI88_14255).
(2) (S)-1-Pyrroline-5-carboxylate <=> L-Glutamate 5-semialdehyde. L-Glutamate 5-semialdehyde <=> (S)-1-Pyrroline-5-carboxylate + H2O (R03314). Non-enzymatic.
(3) L-Glutamate 5-semialdehyde => L-Glutamate. L-Glutamate 5-semialdehyde + NADP+ + H2O <=> L-Glutamate + NADPH + H+ (R13148, EC 1.2.1.88). Catalysed by RHH-type transcriptional regulator, proline utilization regulon repressor / proline dehydrogenase / delta 1-pyrroline-5-carboxylate dehydrogenase: putA.

Further reactions:
N4-Acetylaminobutanal => 4-Acetamidobutanoate. N4-Acetylaminobutanal + NAD+ + H2O <=> 4-Acetamidobutanoate + NADH + H+ (R05050, EC 1.2.1.3). Catalysed by aldehyde dehydrogenase (NAD+): CWI88_19370.
(S)-1-Pyrroline-5-carboxylate <=> L-Proline. L-Proline + NAD+ <=> (S)-1-Pyrroline-5-carboxylate + NADH + H+ (R01248, EC 1.5.1.2). Catalysed by pyrroline-5-carboxylate reductase: CWI88_10325, CWI88_17590.
L-Ornithine => Putrescine. L-Ornithine <=> Putrescine + CO2 (R00670, EC 4.1.1.17). Catalysed by ornithine decarboxylase: CWI88_03635, speF (CWI88_15945).
4-Aminobutyraldehyde => 4-Aminobutanoate. 4-Aminobutyraldehyde + NADP+ + H2O <=> 4-Aminobutanoate + NADPH + H+ (R01986, EC 1.2.1.3). Catalysed by aldehyde dehydrogenase (NAD+): CWI88_19370.
4-Aminobutyraldehyde => 4-Aminobutanoate. 4-Aminobutyraldehyde + NAD+ + H2O <=> 4-Aminobutanoate + NADH + H+ (R02549, EC 1.2.1.19, 1.2.1.3). Catalysed by aldehyde dehydrogenase (NAD+): CWI88_19370; aminobutyraldehyde dehydrogenase: patD (CWI88_11005).
Putrescine => N-Acetylputrescine. Acetyl-CoA + Putrescine <=> CoA + N-Acetylputrescine (R01154, EC 2.3.1.57). Catalysed by diamine N-acetyltransferase: CWI88_12365.
Putrescine => 4-Aminobutyraldehyde. Putrescine + 2-Oxoglutarate <=> 4-Aminobutyraldehyde + L-Glutamate (R01155, EC 2.6.1.82). Catalysed by putrescine aminotransferase: ygjG (CWI88_03060).
Creatinine => N-Methylhydantoin. Creatinine + H2O <=> N-Methylhydantoin + Ammonia (R02922, EC 3.5.4.21). Catalysed by cytosine/creatinine deaminase: CWI88_20875.
L-Glutamate 5-semialdehyde => L-Glutamate. L-Glutamate 5-semialdehyde + NAD+ + H2O <=> L-Glutamate + NADH + H+ (R00245, EC 1.2.1.88). Catalysed by RHH-type transcriptional regulator, proline utilization regulon repressor / proline dehydrogenase / delta 1-pyrroline-5-carboxylate dehydrogenase: putA.
(S)-1-Pyrroline-5-carboxylate => L-Glutamate. (S)-1-Pyrroline-5-carboxylate + NAD+ + 2 H2O <=> L-Glutamate + NADH + H+ (R00707, EC 1.2.1.88). Catalysed by RHH-type transcriptional regulator, proline utilization regulon repressor / proline dehydrogenase / delta 1-pyrroline-5-carboxylate dehydrogenase: putA.
L-1-Pyrroline-3-hydroxy-5-carboxylate => Hydroxyproline. Hydroxyproline + NAD+ <=> L-1-Pyrroline-3-hydroxy-5-carboxylate + NADH + H+ (R03291, EC 1.5.1.2). Catalysed by pyrroline-5-carboxylate reductase: CWI88_10325, CWI88_17590.
L-1-Pyrroline-3-hydroxy-5-carboxylate => Hydroxyproline. Hydroxyproline + NADP+ <=> L-1-Pyrroline-3-hydroxy-5-carboxylate + NADPH + H+ (R03293, EC 1.5.1.2). Catalysed by pyrroline-5-carboxylate reductase: CWI88_10325, CWI88_17590.
L-4-Hydroxyglutamate semialdehyde => L-erythro-4-Hydroxyglutamate. L-erythro-4-Hydroxyglutamate + NADH + H+ <=> L-4-Hydroxyglutamate semialdehyde + NAD+ + H2O (R05051, EC 1.2.1.88). Catalysed by RHH-type transcriptional regulator, proline utilization regulon repressor / proline dehydrogenase / delta 1-pyrroline-5-carboxylate dehydrogenase: putA.
L-erythro-4-Hydroxyglutamate => (4R)-4-Hydroxy-2-oxoglutarate. L-erythro-4-Hydroxyglutamate + 2-Oxoglutarate <=> (4R)-4-Hydroxy-2-oxoglutarate + L-Glutamate (R05052, EC 2.6.1.1). Catalysed by aspartate aminotransferase: CWI88_14575.
L-1-Pyrroline-3-hydroxy-5-carboxylate => L-erythro-4-Hydroxyglutamate. L-1-Pyrroline-3-hydroxy-5-carboxylate + NAD+ + 2 H2O <=> L-erythro-4-Hydroxyglutamate + NADH + H+ (R04444, EC 1.2.1.88). Catalysed by RHH-type transcriptional regulator, proline utilization regulon repressor / proline dehydrogenase / delta 1-pyrroline-5-carboxylate dehydrogenase: putA.
L-1-Pyrroline-3-hydroxy-5-carboxylate => L-erythro-4-Hydroxyglutamate. L-1-Pyrroline-3-hydroxy-5-carboxylate + NADP+ + 2 H2O <=> L-erythro-4-Hydroxyglutamate + NADPH + H+ (R04445, EC 1.2.1.88). Catalysed by RHH-type transcriptional regulator, proline utilization regulon repressor / proline dehydrogenase / delta 1-pyrroline-5-carboxylate dehydrogenase: putA.

Modules complete in this genome:
Polyamine biosynthesis, arginine => agmatine => putrescine => spermidine (M00133)
GABA biosynthesis, prokaryotes, putrescine => GABA (M00136)
Proline biosynthesis, glutamate => proline (M00015)
Arginine succinyltransferase pathway, arginine => glutamate (M00879)
Proline degradation, proline => glutamate (M00970)
